A KEGG organism pathway
Organism: Coxiella endosymbiont of Amblyomma nuttalli (Prokaryotes > Bacteria > other Gammaproteobacteria > Coxiella)
Projected from a reference pathway through KEGG orthologs, so not all of it need apply to this organism.

[Reactions]
  3-Methyl-2-oxobutanoic acid => L-Valine. L-Valine + 2-Oxoglutarate <=> 3-Methyl-2-oxobutanoic acid + L-Glutamate (R01214, EC 2.6.1.42). Catalysed by branched-chain amino acid aminotransferase: CEAn_00222.
  (S)-3-Methyl-2-oxopentanoic acid => L-Isoleucine. L-Isoleucine + 2-Oxoglutarate <=> (S)-3-Methyl-2-oxopentanoic acid + L-Glutamate (R02199, EC 2.6.1.42). Catalysed by branched-chain amino acid aminotransferase: CEAn_00222.
  3-Methyl-2-oxobutanoic acid => L-Valine. L-Valine + H2O + NAD+ <=> 3-Methyl-2-oxobutanoic acid + Ammonia + NADH + H+ (R01434, EC 1.4.1.9). Catalysed by leucine dehydrogenase: CEAn_00669.
  (S)-3-Methyl-2-oxopentanoic acid => L-Isoleucine. L-Isoleucine + NAD+ + H2O <=> (S)-3-Methyl-2-oxopentanoic acid + Ammonia + NADH + H+ (R02196, EC 1.4.1.9). Catalysed by leucine dehydrogenase: CEAn_00669.
  L-Leucine <=> 4-Methyl-2-oxopentanoate. L-Leucine + H2O + NAD+ <=> 4-Methyl-2-oxopentanoate + Ammonia + NADH + H+ (R01088, EC 1.4.1.9). Catalysed by leucine dehydrogenase: CEAn_00669.
  L-Leucine <=> 4-Methyl-2-oxopentanoate. L-Leucine + 2-Oxoglutarate <=> 4-Methyl-2-oxopentanoate + L-Glutamate (R01090, EC 2.6.1.42). Catalysed by branched-chain amino acid aminotransferase: CEAn_00222.

Name of this pathway: Valine, leucine and isoleucine biosynthesis - Coxiella endosymbiont of Amblyomma nuttalli
KEGG pathway ceno00290
Class: Metabolism > Amino acid metabolism
